Organism: Secale cereale
Source: MapMan bin assignment (PLAZA 5.0)

Genes assigned to this bin (5):
GWHGASIY017597, GWHGASIY041157, GWHGASIY016939, GWHGASIY017866, GWHGASIY012789

MapMan bin: Protein homeostasis > proteolysis > metallopeptidase activities > M3-class metalloprotease
Identifier: 19.4.5.1
Parent bin: Protein homeostasis > proteolysis > metallopeptidase activities
